L-serine biosynthesis in Maribacter aurantiacus

Class: Amino-acid biosynthesis. Proteins placed by automatic annotation (unreviewed entries).

Sub-pathway: L-serine from 3-phospho-D-glycerate
Step 1 of 3: phosphoglycerate dehydrogenase (EC 1.1.1.95); 2-oxoglutarate reductase (EC 1.1.1.399). Genes: serA (FEK29_13280, A0A5R8M388)
  (2R)-3-phosphoglycerate + NAD(+) = 3-phosphooxypyruvate + NADH + H(+) [RHEA:12641]
  (R)-2-hydroxyglutarate + NAD(+) = 2-oxoglutarate + NADH + H(+) [RHEA:49612]
Step 2 of 3: phosphoserine transaminase (EC 2.6.1.52). Genes: serC (FEK29_09045, A0A5R8M5R0)
  O-phospho-L-serine + 2-oxoglutarate = 3-phosphooxypyruvate + L-glutamate [RHEA:14329]
  4-(phosphooxy)-L-threonine + 2-oxoglutarate = (R)-3-hydroxy-2-oxo-4-phosphooxybutanoate + L-glutamate [RHEA:16573]
